AMP biosynthesis via salvage pathway in Roseinatronobacter monicus

Class: Purine metabolism. Proteins placed by automatic annotation (unreviewed entries).

Sub-pathway: AMP from ADP
Step 1 of 1: adenylate kinase (EC 2.7.4.3). Genes: adk (BD293_0122, A0A543K8Z9), adk (BD293_2875, A0A543KGJ8)
  AMP + ATP = 2 ADP [RHEA:12973]
